# Iqcj-Schip1
Organism: Mus musculus (translated from human by orthology)
Evidence: text mining, prediction, high-throughput screens or automatic expansion of pathway diagrams; not curated as such by hand
Identifier: A0A088MLT8
Protein name: IQCJ-SCHIP1 readthrough transcript protein

Text-mined or predicted regulation:
- Transcription factors without a cited paper, each regulates transcription of Iqcj-Schip1: Cebpa, Ctcf, E2f1, Egr1, Esr1, Foxa1, Foxp1, Gata2, Gata3, Hif1a, Hnf4a, Prdm14, Spi1, Tal1, Tfap2c, Tp53 [PAZAR, DoRothEA confidence D]